AGORA2 Bacillus vallismortis DV1 F 3: Peptide metabolism
Organism: Bacillus vallismortis DV1 F 3
18 reactions and 3 genes.

1. Hydrolysis of L-alanyl-L-aspartate (ALAASP1c), EC 3.4.11.23
   L-alanyl-L-aspartate + H2O <-> L-alanine + L-aspartate  (cytosol)
   Genes: g.23549.CDS.3153 or g.23549.CDS.2251 or g.23549.CDS.511

2. Hydrolysis of L-alanyl-L-glutamine (ALAGLN1c), EC 3.4.11.23
   L-alanyl-L-glutamine + H2O <-> L-alanine + L-glutamine  (cytosol)
   Genes: g.23549.CDS.3153 or g.23549.CDS.2251 or g.23549.CDS.511

3. Hydrolysis of L-alanyl-L-glutamate (ALAGLU1c), EC 3.4.11.23
   L-alanyl-L-glutamate + H2O <-> L-alanine + L-glutamate  (cytosol)
   Genes: g.23549.CDS.3153 or g.23549.CDS.2251 or g.23549.CDS.511

4. Hydrolysis of L-alanylglycine (ALAGLY1c), EC 3.4.11.23
   L-alanylglycine + H2O <-> L-alanine + Glycine  (cytosol)
   Genes: g.23549.CDS.3153 or g.23549.CDS.2251 or g.23549.CDS.511

5. Hydrolysis of L-alanyl-L-histidine (ALAHIS1c), EC 3.4.11.23
   L-alanyl-L-histidine + H2O <-> L-alanine + L-histidine  (cytosol)
   Genes: g.23549.CDS.3153 or g.23549.CDS.2251 or g.23549.CDS.511

6. Hydrolysis of L-alanyl-L-leucine (ALALEU1c), EC 3.4.11.23
   L-alanyl-L-leucine + H2O <-> L-alanine + L-leucine  (cytosol)
   Genes: g.23549.CDS.3153 or g.23549.CDS.2251 or g.23549.CDS.511

7. Hydrolysis of L-alanyl-L-threonine (ALATHR1c), EC 3.4.11.23
   L-alanyl-L-threonine + H2O <-> L-alanine + L-threonine  (cytosol)
   Genes: g.23549.CDS.3153 or g.23549.CDS.2251 or g.23549.CDS.511

8. Hydrolysis of L-methionyl-L-alanine (METALA1c), EC 3.4.11.23
   H2O + L-methionyl-L-alanine <-> L-alanine + L-methionine  (cytosol)
   Genes: g.23549.CDS.3153 or g.23549.CDS.2251 or g.23549.CDS.511

9. Hydrolysis of Glycyl-L-methionine (GLYMET1c), EC 3.4.11.23
   Glycyl-L-methionine + H2O <-> Glycine + L-methionine  (cytosol)
   Genes: g.23549.CDS.3153 or g.23549.CDS.2251 or g.23549.CDS.511

10. Hydrolysis of Glycyl-L-asparagine (GLYASN1c), EC 3.4.11.23
   Glycyl-L-asparagine + H2O <-> L-asparagine + Glycine  (cytosol)
   Genes: g.23549.CDS.3153 or g.23549.CDS.2251 or g.23549.CDS.511

11. Hydrolysis of Glycyl-L-aspartate (GLYASP1c), EC 3.4.11.23
   Glycyl-L-aspartate + H2O <-> L-aspartate + Glycine  (cytosol)
   Genes: g.23549.CDS.3153 or g.23549.CDS.2251 or g.23549.CDS.511

12. Hydrolysis of Glycyl-L-glutamine (GLYGLN1c), EC 3.4.11.23
   Glycyl-L-glutamine + H2O <-> L-glutamine + Glycine  (cytosol)
   Genes: g.23549.CDS.3153 or g.23549.CDS.2251 or g.23549.CDS.511

13. Hydrolysis of Glycyl-L-glutamate (GLYGLU1c), EC 3.4.11.23
   Glycyl-L-glutamate + H2O <-> L-glutamate + Glycine  (cytosol)
   Genes: g.23549.CDS.3153 or g.23549.CDS.2251 or g.23549.CDS.511

14. Hydrolysis of Glycylleucine (GLYLEUHYDROc), EC 3.4.11.2
   Glycylleucine + H2O <-> Glycine + L-leucine  (cytosol)
   Genes: g.23549.CDS.3153 or g.23549.CDS.2251 or g.23549.CDS.511

15. Hydrolysis of Glycylphenylalanine (GLYPHEHYc), EC 3.4.11.2
   Glycylphenylalanine + H2O <-> Glycine + L-phenylalanine  (cytosol)
   Genes: g.23549.CDS.3153 or g.23549.CDS.2251 or g.23549.CDS.511

16. Hydrolysis of Prolylglycine (GLYPROPRO1c), EC 3.4.13.18
   Glycylproline + H2O <-> Glycine + L-proline  (cytosol)
   Genes: g.23549.CDS.3153 or g.23549.CDS.2251 or g.23549.CDS.511

17. Hydrolysis of Glycyl-L-tyrosine (GLYTYR1c), EC 3.4.11.23
   Glycyl-L-tyrosine + H2O <-> Glycine + L-tyrosine  (cytosol)
   Genes: g.23549.CDS.3153 or g.23549.CDS.2251 or g.23549.CDS.511

18. Gly-Cys aminopeptidase (AMPTASEGC)
   Gly-Cys + H2O -> L-cysteine + Glycine  (cytosol)
   Genes: g.23549.CDS.3153 or g.23549.CDS.2251 or g.23549.CDS.511